One subsystem of Path2Models BMID000000140221, a genome-scale metabolic model of Protochlamydia amoebophila (strain UWE25): 4 reactions and 3 genes.
The model assigns no subsystems; reactions are grouped by the KEGG pathway of their KEGG reaction, so a group may be only a fragment of its pathway. Arrows are two-way because the pipeline did not curate directions.

- glycerone phosphate ⇌ D-glyceraldehyde 3-phosphate in the intracellular. D-glyceraldehyde-3-phosphate aldose-ketose-isomerase (EC 5.3.1.1), encoded by pc0801 or MetaCyc_GH0M_821_MONOMER.
- H2O + 1D-myo-inositol 3-phosphate(2-) ⇌ myo-inositol + phosphate in the intracellular. 1D-myo-Inositol 3-phosphate phosphohydrolase (EC 3.1.3.25), encoded by pc1576.
- H2O + 1D-myo-inositol 4-phosphate(2-) ⇌ myo-inositol + phosphate in the intracellular. 1D-myo-Inositol 4-phosphate phosphohydrolase (EC 3.1.3.25), encoded by pc1576.
- H2O + 1D-myo-inositol 1-phosphate(2-) ⇌ myo-inositol + phosphate in the intracellular. 1D-myo-Inositol 1-phosphate phosphohydrolase (EC 3.1.3.25), encoded by pc1576.

Subsystem: Inositol phosphate metabolism